Phosphonate and phosphinate metabolism - Agarivorans sediminis
KEGG pathway agz00440
Organism: Agarivorans sediminis (Prokaryotes > Bacteria > other Gammaproteobacteria > Agarivorans)
The steps and any description are KEGG's general ones. This genome's genes are matched to them by orthology.
Class: Metabolism > Metabolism of other amino acids

## Reactions
* Methylphosphonate => alpha-D-Ribose 1-methylphosphonate 5-triphosphate. ATP + Methylphosphonate <=> alpha-D-Ribose 1-methylphosphonate 5-triphosphate + Adenine (R10185, EC 2.7.8.37). Catalysed by alpha-D-ribose 1-methylphosphonate 5-triphosphate synthase subunit PhnL: phnL (M0C34_13455); alpha-D-ribose 1-methylphosphonate 5-triphosphate synthase subunit PhnI: M0C34_13440; alpha-D-ribose 1-methylphosphonate 5-triphosphate synthase subunit PhnH: phnH (M0C34_13435); alpha-D-ribose 1-methylphosphonate 5-triphosphate synthase subunit PhnG: phnG (M0C34_13430).
* alpha-D-Ribose 1-methylphosphonate 5-triphosphate => alpha-D-Ribose 1-methylphosphonate 5-phosphate. alpha-D-Ribose 1-methylphosphonate 5-triphosphate + H2O <=> alpha-D-Ribose 1-methylphosphonate 5-phosphate + Diphosphate (R10186, EC 3.6.1.63). Catalysed by alpha-D-ribose 1-methylphosphonate 5-triphosphate diphosphatase: phnM (M0C34_13460).
* alpha-D-Ribose 1-methylphosphonate 5-phosphate => Methane + alpha-D-Ribose 1,2-cyclic phosphate 5-phosphate. alpha-D-Ribose 1-methylphosphonate 5-phosphate + S-Adenosyl-L-methionine + Reduced acceptor <=> alpha-D-Ribose 1,2-cyclic phosphate 5-phosphate + Methane + L-Methionine + 5'-Deoxyadenosine + Acceptor (R10204, EC 4.7.1.1). Catalysed by alpha-D-ribose 1-methylphosphonate 5-phosphate C-P lyase: M0C34_13445.
* alpha-D-Ribose 1,2-cyclic phosphate 5-phosphate => D-Ribose 1,5-bisphosphate. alpha-D-Ribose 1,2-cyclic phosphate 5-phosphate + H2O <=> D-Ribose 1,5-bisphosphate (R10205, EC 3.1.4.55). Catalysed by phosphoribosyl 1,2-cyclic phosphate phosphodiesterase: phnP (M0C34_13470).
